One subsystem of AGORA2 Haemophilus paraphrohaemolyticus CCUG 3718, a genome-scale metabolic model of Haemophilus paraphrohaemolyticus CCUG 3718, version 2.01: 24 reactions and 15 genes.
Reactions are grouped by the subsystem they have in other AGORA2 strains.

- (R)-2,3-Dihydroxy-3-methylpentanoate + NADP+ ⇌ (R)-3-Hydroxy-3-methyl-2-oxopentanoate + H+ + NADPH in the cytoplasm. (R)-2,3-Dihydroxy-3-methylpentanoate:NADP+ oxidoreductase (EC 1.1.1.86), encoded by B0184_RS03545.
- (S)-2-Aceto-2-hydroxybutanoate ⇌ (R)-3-Hydroxy-3-methyl-2-oxopentanoate in the cytoplasm. (S)-2-Aceto-2-hydroxybutanoate isomerase (EC 1.1.1.86, 5.4.99.3), encoded by B0184_RS03545.
- 2 isobutyryl-CoA(4-) + O2 → 2 2-Methylprop-2-enoyl-CoA + 2 H2O in the cytoplasm. acyl-CoA dehydrogenase (Isobutiryl-CoA) (EC 1.3.8.1), encoded by B0184_RS07075.
- (R)-2,3-Dihydroxy-3-methylbutanoate → 3-methyl-2-oxobutanoate + H2O in the cytoplasm. dihydroxy-acid dehydratase (2,3-dihydroxy-3-methylbutanoate) (EC 4.2.1.9), encoded by B0184_RS01970.
- 3-Carboxy-3-hydroxy-4-methylpentanoate + CoA + H+ ⇌ 3-methyl-2-oxobutanoate + Acetyl-CoA + H2O in the cytoplasm. 3-methyl-2-oxobutanoate synthase (EC 2.3.3.13, 4.1.3.12), encoded by B0184_RS01385.
- 2-Oxoglutarate + L-valine ⇌ 3-methyl-2-oxobutanoate + L-glutamate in the cytoplasm. Valine Transaminase (EC 2.6.1.42, 2.6.1.6), encoded by B0184_RS02100.
- 2-Oxoglutarate + L-isoleucine ⇌ 3-methyl-2-oxopentanoate + L-glutamate in the cytoplasm. Isoleucine Transaminase (EC 2.6.1.42), encoded by B0184_RS02100.
- 3-methyl-2-oxopentanoate + CoA + NAD+ → 2-methylbutanoyl-CoA(4-) + CO2 + NADH in the cytoplasm. 2-oxoisovalerate dehydrogenase (acylating; 3-methyl-2-oxopentanoate) (EC 1.2.1.25), no gene assigned.
- 2 2-methylbutanoyl-CoA(4-) + O2 → 2 2-methylcrotonoyl-CoA(4-) + 2 H2O in the cytoplasm. (S)-2-methylbutanoyl-CoA:oxygen 2,3-oxidoreductase (EC 1.3.8.1), encoded by B0184_RS07075.
- 2-Oxoglutarate + L-leucine ⇌ 4-methyl-2-oxopentanoate + L-glutamate in the cytoplasm. Leucine Transaminase (EC 2.6.1.42, 2.6.1.6, 2.6.1.67), encoded by B0184_RS02100.
- 4-methyl-2-oxopentanoate + CoA + NAD+ ⇌ CO2 + Isovaleryl-CoA + NADH in the cytoplasm. 2-oxoisovalerate dehydrogenase (acylating; 4-methyl-2-oxopentaoate) (EC 1.2.1.25), no gene assigned.
- (R)-2,3-Dihydroxy-3-methylpentanoate → 3-methyl-2-oxopentanoate + H2O in the cytoplasm. Dihydroxy-acid dehydratase (2,3-dihydroxy-3-methylpentanoate) (EC 4.2.1.9), encoded by B0184_RS01970.
- 3-hydroxy-2-methylpropanoate + NAD+ → 2-methyl-3-oxopropanoate + H+ + NADH in the cytoplasm. 3 hydroxyisobutyrate dehydrogenase (EC 1.1.1.31), encoded by B0184_RS00925.
- 3-Carboxy-2-hydroxy-4-methylpentanoate + NAD+ ⇌ 3-Carboxy-4-methyl-2-oxopentanoate + H+ + NADH in the cytoplasm. 3-isopropylmalate dehydrogenase (EC 1.1.1.85), encoded by B0184_RS00910.
- 3-Carboxy-2-hydroxy-4-methylpentanoate ⇌ 2-Isopropylmaleate + H2O in the cytoplasm. 3-isopropylmalate dehydratase (EC 4.2.1.33), encoded by B0184_RS01990 or B0184_RS01995 or (B0184_RS01990 and B0184_RS01995).
- 2-Isopropylmaleate + H2O ⇌ 3-Carboxy-3-hydroxy-4-methylpentanoate in the cytoplasm. 2-isopropylmalate hydratase (EC 4.2.1.33), encoded by B0184_RS01990 or B0184_RS01995 or (B0184_RS01995 and B0184_RS01990).
- (R)-2,3-Dihydroxy-3-methylbutanoate + NADP+ ⇌ (S)-2-Acetolactate + H+ + NADPH in the cytoplasm. ketol-acid reductoisomerase (2,3-dihydroxy-3-methylbutanoate) (EC 1.1.1.86), encoded by B0184_RS03545.
- (S)-2-Acetolactate + Thiamine diphosphate ⇌ Hydroxy ethyl Thiamin diphosphate + Pyruvate in the cytoplasm. 2-Acetolactate pyruvate-lyase (carboxylating) (EC 2.2.1.6), encoded by (B0184_RS02005 or B0184_RS05930) and (B0184_RS05935 or B0184_RS02010).
- 2-Oxobutanoate + Hydroxy ethyl Thiamin diphosphate ⇌ (S)-2-Aceto-2-hydroxybutanoate + Thiamine diphosphate in the cytoplasm. (S)-2-Aceto-2-hydroxybutanoate pyruvate-lyase (carboxylating) (EC 2.2.1.6), encoded by (B0184_RS02010 or B0184_RS05935) and (B0184_RS05930 or B0184_RS02005).
- H+ + Pyruvate + Thiamine diphosphate → CO2 + Hydroxy ethyl Thiamin diphosphate in the cytoplasm. pyruvatethiamin diphosphate acetaldehydetransferase (EC 2.2.1.6), encoded by ((B0184_RS05930 or B0184_RS02005) and (B0184_RS02010 or B0184_RS05935)) or B0184_RS06685.
- S-Acetyldihydrolipoamide + Thiamine diphosphate → Hydroxy ethyl Thiamin diphosphate + lipoamide in the cytoplasm. Lipoamide synthase (EC 1.2.4.1), encoded by B0184_RS06685.
- (S)-2-Acetolactate ⇌ 2-Oxo-3-hydroxyisovalerate in the cytoplasm. (S)-2-Acetolactate isomerase (EC 5.4.99.3, 1.1.1.86), encoded by B0184_RS03545.
- (R)-2,3-Dihydroxy-3-methylbutanoate + NADP+ ⇌ 2-Oxo-3-hydroxyisovalerate + H+ + NADPH in the cytoplasm. ketol-acid reductoisomerase (2,3-dihydroxy-3-methylbutanoate) (EC 1.1.1.86), encoded by B0184_RS03545.
- 2-methylacetoacetyl-CoA(4-) + CoA → Acetyl-CoA + Propanoyl-CoA in the cytoplasm. 2-Methylacetyl-CoA thiolase (EC 2.3.1.16), encoded by B0184_RS00920.

Genes: B0184_RS03545, B0184_RS01385, B0184_RS02010, B0184_RS05935, B0184_RS05930, B0184_RS02005, B0184_RS06685, B0184_RS07075, B0184_RS01970, B0184_RS00925, B0184_RS02100, B0184_RS00910, B0184_RS01990, B0184_RS01995, B0184_RS00920

Subsystem: Valine, leucine, and isoleucine metabolism